Steroid degradation - Pontibacter actiniarum
KEGG pathway pact00984
Organism: Pontibacter actiniarum (Prokaryotes > Bacteria > Bacteroidota > Pontibacter)
The steps and any description are KEGG's general ones. This genome's genes are matched to them by orthology.
Only part of this genome's gene assignments is listed here.
Class: Metabolism > Xenobiotics biodegradation and metabolism

## Reactions
* Androsta-1,4-diene-3,17-dione => 9alpha-Hydroxyandrosta-1,4-diene-3,17-dione. Androsta-1,4-diene-3,17-dione + 2 Reduced ferredoxin + 2 H+ + Oxygen <=> 9alpha-Hydroxyandrosta-1,4-diene-3,17-dione + 2 Oxidized ferredoxin + H2O (R09860, EC 1.14.15.30). Catalysed by 3-ketosteroid 9alpha-monooxygenase subunit B: CA264_03205.
* 3-[(3aS,4S,5R,7aS)-5-Hydroxy-7a-methyl-1-oxooctahydro-1H-inden-4-yl]-3-oxopropanoyl-CoA => Acetyl-CoA + (3aS,4S,5R,7aS)-5-Hydroxy-7a-methyl-1-oxooctahydro-1H-indene-4-carboxyl-CoA. 3-[(3aS,4S,5R,7aS)-5-Hydroxy-7a-methyl-1-oxooctahydro-1H-inden-4-yl]-3-oxopropanoyl-CoA + CoA <=> (3aS,4S,5R,7aS)-5-Hydroxy-7a-methyl-1-oxooctahydro-1H-indene-4-carboxyl-CoA + Acetyl-CoA (R13479, EC 2.3.1.16). Catalysed by acetyl-CoA acyltransferase: CA264_15045.
* 9-Carboxy-6-methyl-3,7-dioxononanoyl-CoA => Acetyl-CoA + 7-Carboxy-4-methyl-5-oxoheptanoyl-CoA. 9-Carboxy-6-methyl-3,7-dioxononanoyl-CoA + CoA <=> 7-Carboxy-4-methyl-5-oxoheptanoyl-CoA + Acetyl-CoA (R13483, EC 2.3.1.16). Catalysed by acetyl-CoA acyltransferase: CA264_15045.
* 3,24-Dioxocholest-4-en-26-oyl-CoA => Propanoyl-CoA + 3-Oxochol-4-en-24-oyl-CoA. 3,24-Dioxocholest-4-en-26-oyl-CoA + CoA <=> 3-Oxochol-4-en-24-oyl-CoA + Propanoyl-CoA (R13467, EC 2.3.1.16). Catalysed by acetyl-CoA acyltransferase: CA264_15045.
* 3,22-Dioxochol-4-en-24-oyl-CoA => Acetyl-CoA + 3-Oxopregnene-20-carboxyl-CoA. 3,22-Dioxochol-4-en-24-oyl-CoA + CoA <=> 3-Oxopregnene-20-carboxyl-CoA + Acetyl-CoA (R13471, EC 2.3.1.16). Catalysed by acetyl-CoA acyltransferase: CA264_15045.
